Glycine biosynthesis in Chitinophaga skermanii

Class: Amino-acid biosynthesis. Proteins placed by automatic annotation (unreviewed entries).

Sub-pathway: glycine from L-serine
Step 1 of 1: glycine hydroxymethyltransferase (EC 2.1.2.1). Genes: glyA (LX64_00361, A0A327R4R5)
  (6R)-5,10-methylene-5,6,7,8-tetrahydrofolate + glycine + H2O = (6S)-5,6,7,8-tetrahydrofolate + L-serine [RHEA:15481]
